A KEGG organism pathway
Organism: Lautropia mirabilis (Prokaryotes > Bacteria > Betaproteobacteria > Lautropia)
Genes are placed on KEGG's reference pathway by orthology. The organism may not use every step.
Only part of this genome's gene assignments is listed here.

Interactions and regulation (reference wiring, genes placed by orthology)
  ptsI_1 activates ptsH by phosphorylation.
  ptsH activates NCTC12852_00447 [manXa] by phosphorylation.
  NCTC12852_00447 [manXa] is linked to D-Mannose 6-phosphate (relation type not given).
  ptsI_1 activates ptsI_2/ptsH by phosphorylation.
  ptsI_2/ptsH activates fruA by phosphorylation.
  D-Mannose is linked to NCTC12852_00447 [manXa] (relation type not given).
  lacC is linked to beta-D-Fructose 1,6-bisphosphate (relation type not given).
  Nitrogen is linked to ptsN (relation type not given).

Genes
  lacC (NCTC12852_00455): Tagatose-6-phosphate kinase [K00882; EC 2.7.1.56]
  fruA (NCTC12852_00456): EIIBC-Fru [K02770; EC 2.7.1.202]
  ptsH (NCTC12852_00446): phosphocarrier protein HPr [K02784]
  NCTC12852_00447: PTS system mannose-specific transporter subunits IIAB [K02793; EC 2.7.1.191]
  ptsN (NCTC12852_00159): nitrogen PTS system EIIA component [K02806; EC 2.7.1.-]
  ptsI_1 (NCTC12852_00445): Phosphoenolpyruvate-protein phosphotransferase [K08483; EC 2.7.3.9]
  ptsI_2 (NCTC12852_00454): Phosphoenolpyruvate-protein phosphotransferase [K23993; EC 2.7.3.9, 2.7.1.202]

The pathway described above: Phosphotransferase system (PTS) - Lautropia mirabilis
KEGG pathway lmir02060
Class: Environmental Information Processing > Membrane transport
